Pathway: Fatty acid biosynthesis - Pyrococcus furiosus DSM 3638
KEGG pathway pfu00061
Organism: Pyrococcus furiosus DSM 3638 (Prokaryotes > Archaea > Methanobacteriota > Pyrococcus)
The steps and any description are KEGG's general ones. This genome's genes are matched to them by orthology.
Class: Metabolism > Lipid metabolism

## Reactions
  Acetoacetyl-[acp] <=> (3R)-3-Hydroxybutanoyl-[acyl-carrier protein]. (3R)-3-Hydroxybutanoyl-[acyl-carrier protein] + NADP+ <=> Acetoacetyl-[acp] + NADPH + H+ (R04533, EC 1.1.1.100). Catalysed by 3-oxoacyl-[acyl-carrier protein] reductase: PF0149.
  3-Oxohexanoyl-[acp] <=> (3R)-3-Hydroxyhexanoyl-[acyl-carrier protein]. (3R)-3-Hydroxyhexanoyl-[acyl-carrier protein] + NADP+ <=> 3-Oxohexanoyl-[acp] + NADPH + H+ (R04953, EC 1.1.1.100). Catalysed by 3-oxoacyl-[acyl-carrier protein] reductase: PF0149.
  3-Oxooctanoyl-[acp] <=> (3R)-3-Hydroxyoctanoyl-[acyl-carrier protein]. (3R)-3-Hydroxyoctanoyl-[acyl-carrier protein] + NADP+ <=> 3-Oxooctanoyl-[acp] + NADPH + H+ (R04536, EC 1.1.1.100). Catalysed by 3-oxoacyl-[acyl-carrier protein] reductase: PF0149.
  3-Oxodecanoyl-[acp] <=> (3R)-3-Hydroxydecanoyl-[acyl-carrier protein]. (3R)-3-Hydroxydecanoyl-[acyl-carrier protein] + NADP+ <=> 3-Oxodecanoyl-[acp] + NADPH (R04534, EC 1.1.1.100). Catalysed by 3-oxoacyl-[acyl-carrier protein] reductase: PF0149.
  3-Oxododecanoyl-[acp] <=> (3R)-3-Hydroxydodecanoyl-[acyl-carrier protein]. (3R)-3-Hydroxydodecanoyl-[acyl-carrier protein] + NADP+ <=> 3-Oxododecanoyl-[acp] + NADPH + H+ (R04964, EC 1.1.1.100). Catalysed by 3-oxoacyl-[acyl-carrier protein] reductase: PF0149.
  3-Oxotetradecanoyl-[acp] <=> (3R)-3-Hydroxytetradecanoyl-[acyl-carrier protein]. (3R)-3-Hydroxytetradecanoyl-[acyl-carrier protein] + NADP+ <=> 3-Oxotetradecanoyl-[acp] + NADPH + H+ (R04566, EC 1.1.1.100). Catalysed by 3-oxoacyl-[acyl-carrier protein] reductase: PF0149.
  3-Oxohexadecanoyl-[acp] <=> (3R)-3-Hydroxypalmitoyl-[acyl-carrier protein]. (3R)-3-Hydroxypalmitoyl-[acyl-carrier protein] + NADP+ <=> 3-Oxohexadecanoyl-[acp] + NADPH + H+ (R04543, EC 1.1.1.100). Catalysed by 3-oxoacyl-[acyl-carrier protein] reductase: PF0149.
  3-Oxoacyl-[acyl-carrier protein] <=> (3R)-3-Hydroxyacyl-[acyl-carrier protein]. (3R)-3-Hydroxyacyl-[acyl-carrier protein] + NADP+ <=> 3-Oxoacyl-[acyl-carrier protein] + NADPH + H+ (R02767, EC 1.1.1.100). Catalysed by 3-oxoacyl-[acyl-carrier protein] reductase: PF0149.
  3-Oxostearoyl-[acp] <=> (3R)-3-Hydroxyoctadecanoyl-[acyl-carrier protein]. 3-Oxostearoyl-[acp] + NADPH + H+ <=> (3R)-3-Hydroxyoctadecanoyl-[acyl-carrier protein] + NADP+ (R07763, EC 1.1.1.100). Catalysed by 3-oxoacyl-[acyl-carrier protein] reductase: PF0149.
